Organism: Mycolicibacterium tokaiense. Proteins placed by automatic annotation (unreviewed entries).

Member: tRNA (guanine(46)-N(7))-methyltransferase (EC 2.1.1.33). Genes: trmB (NCTC10821_03747, A0A378THH4)
  guanosine(46) in tRNA + S-adenosyl-L-methionine = N(7)-methylguanosine(46) in tRNA + S-adenosyl-L-homocysteine [RHEA:42708]

Pathway: N(7)-methylguanine-tRNA biosynthesis (trna modification) in Mycolicibacterium tokaiense.
